Ligand: ENSOARG00020001232
Organism: Ovis aries

Receptors in cell-cell communication lists:
- LRP1: listed by ConnectomeDB2025; inferred from the human pair; PMID 36028175